Organism: Oleomonas cavernae. Proteins placed by automatic annotation (unreviewed entries).

Sub-pathway: 1,4-dihydroxy-2-naphthoate from chorismate
Step 6 of 7: 1,4-dihydroxy-2-naphthoyl-CoA synthase (EC 4.1.3.36). Genes: menB (D3874_22480, A0A418WHM8)
  2-succinylbenzoyl-CoA + H(+) = 1,4-dihydroxy-2-naphthoyl-CoA + H2O [RHEA:26562]

Pathway: 1,4-dihydroxy-2-naphthoate biosynthesis (quinol/quinone metabolism) in Oleomonas cavernae.
